# LOC104814205 targets

Organism: Tarenaya hassleriana
Source: PlantRegMap
Method: promoter motif matches that lie in conserved elements or pass the FunTFBS conservation filter

Targets with a functional binding site (FunTFBS) (398):
LOC104798512 LOC104798558 LOC104798636 LOC104798741 LOC104798785 LOC104798799 LOC104798831 LOC104798887 LOC104798892 LOC104798953 LOC104799035 LOC104799354 LOC104799367 LOC104799376 LOC104799475 LOC104799527 LOC104799557 LOC104799782 LOC104799787 LOC104799999 LOC104800031 LOC104800128 LOC104800195 LOC104800441 LOC104800654
LOC104800768 LOC104800798 LOC104800866 LOC104800868 LOC104800896 LOC104801019 LOC104801020 LOC104801138 LOC104801201 LOC104801229 LOC104801242 LOC104801254 LOC104801288 LOC104801337 LOC104801689 LOC104801800 LOC104802101 LOC104802120 LOC104802153 LOC104802261 LOC104802269 LOC104802271 LOC104802321 LOC104802322 LOC104802347
LOC104802348 LOC104802376 LOC104802393 LOC104802444 LOC104802457 LOC104802481 LOC104802552 LOC104802594 LOC104802676 LOC104802677 LOC104802696 LOC104802723 LOC104802724 LOC104802952 LOC104802977 LOC104803140 LOC104803387 LOC104803426 LOC104803504 LOC104803555 LOC104803607 LOC104803786 LOC104803831 LOC104803844 LOC104804096
LOC104804141 LOC104804186 LOC104804234 LOC104804264 LOC104804379 LOC104804554 LOC104804635 LOC104804636 LOC104804713 LOC104804875 LOC104804908 LOC104804938 LOC104805069 LOC104805158 LOC104805159 LOC104805322 LOC104805327 LOC104805328 LOC104805469 LOC104805470 LOC104805500 LOC104805502 LOC104805534 LOC104805578 LOC104805579
LOC104805648 LOC104805660 LOC104805693 LOC104805794 LOC104805917 LOC104806112 LOC104806115 LOC104806226 LOC104806431 LOC104806530 LOC104806600 LOC104806697 LOC104806815 LOC104806829 LOC104806877 LOC104807012 LOC104807133 LOC104807175 LOC104807245 LOC104807325 LOC104807459 LOC104807515 LOC104807526 LOC104807538 LOC104807581
LOC104807590 LOC104807894 LOC104807926 LOC104807971 LOC104808134 LOC104808192 LOC104808203 LOC104808256 LOC104808362 LOC104808395 LOC104808499 LOC104808545 LOC104808558 LOC104808568 LOC104808679 LOC104808803 LOC104808804 LOC104808814 LOC104808964 LOC104809304 LOC104809412 LOC104809592 LOC104809612 LOC104809701 LOC104809738
LOC104809973 LOC104810080 LOC104810142 LOC104810346 LOC104810436 LOC104810437 LOC104810462 LOC104810619 LOC104810710 LOC104810713 LOC104810742 LOC104810821 LOC104811063 LOC104811064 LOC104811115 LOC104811183 LOC104811287 LOC104811499 LOC104811527 LOC104811540 LOC104811615 LOC104811678 LOC104811694 LOC104811850 LOC104812070
LOC104812097 LOC104812116 LOC104812193 LOC104812269 LOC104812351 LOC104812399 LOC104812416 LOC104812649 LOC104812737 LOC104812740 LOC104812911 LOC104812943 LOC104813257 LOC104813311 LOC104813352 LOC104813361 LOC104813392 LOC104813426 LOC104813429 LOC104813444 LOC104813480 LOC104813512 LOC104813525 LOC104813578 LOC104813659
LOC104813669 LOC104813790 LOC104813852 LOC104813896 LOC104814065 LOC104814067 LOC104814232 LOC104814268 LOC104814403 LOC104814445 LOC104814450 LOC104814455 LOC104814456 LOC104814610 LOC104814699 LOC104814704 LOC104815109 LOC104815147 LOC104815254 LOC104815302 LOC104815365 LOC104815435 LOC104815607 LOC104815832 LOC104815868
LOC104815959 LOC104815960 LOC104816018 LOC104816038 LOC104816054 LOC104816106 LOC104816218 LOC104816340 LOC104816384 LOC104816601 LOC104816660 LOC104816757 LOC104816779 LOC104816946 LOC104817007 LOC104817267 LOC104817330 LOC104817462 LOC104817488 LOC104817517 LOC104817518 LOC104817606 LOC104817635 LOC104817721 LOC104817764
LOC104817853 LOC104817933 LOC104817949 LOC104817965 LOC104818100 LOC104818120 LOC104818243 LOC104818531 LOC104818594 LOC104818638 LOC104818640 LOC104818678 LOC104818788 LOC104818879 LOC104818899 LOC104818950 LOC104818953 LOC104819242 LOC104819257 LOC104819306 LOC104819339 LOC104819699 LOC104819712 LOC104819766 LOC104819801
LOC104819837 LOC104819855 LOC104820013 LOC104820107 LOC104820150 LOC104820155 LOC104820291 LOC104820309 LOC104820361 LOC104820363 LOC104820387 LOC104820391 LOC104820431 LOC104820512 LOC104820629 LOC104820719 LOC104820811 LOC104820938 LOC104821006 LOC104821245 LOC104821288 LOC104821334 LOC104821383 LOC104821522 LOC104821561
LOC104821570 LOC104821615 LOC104821663 LOC104821678 LOC104821680 LOC104821822 LOC104822041 LOC104822130 LOC104822163 LOC104822194 LOC104822240 LOC104822346 LOC104822400 LOC104822426 LOC104822515 LOC104822522 LOC104822564 LOC104822636 LOC104822637 LOC104822659 LOC104822698 LOC104822714 LOC104822720 LOC104822752 LOC104822781
LOC104822893 LOC104823022 LOC104823081 LOC104823090 LOC104823119 LOC104823194 LOC104823209 LOC104823257 LOC104823621 LOC104823895 LOC104823904 LOC104823905 LOC104823958 LOC104824096 LOC104824123 LOC104824375 LOC104824406 LOC104824487 LOC104824499 LOC104824517 LOC104824519 LOC104824545 LOC104824608 LOC104824669 LOC104824893
LOC104825079 LOC104825083 LOC104825147 LOC104825305 LOC104825307 LOC104825308 LOC104825333 LOC104825644 LOC104825805 LOC104826159 LOC104826160 LOC104826257 LOC104826287 LOC104826314 LOC104826332 LOC104826342 LOC104826343 LOC104826387 LOC104826408 LOC104826902 LOC104826907 LOC104826957 LOC104826984 LOC104826988 LOC104826989
LOC104827036 LOC104827037 LOC104827052 LOC104827053 LOC104827077 LOC104827164 LOC104827226 LOC104827244 LOC104827412 LOC104827451 LOC104827465 LOC104827687 LOC104827734 LOC104827752 TRNAH-GUG TRNAI-AAU TRNAK-CUU TRNAM-CAU TRNAN-GUU TRNAS-CGA TRNAS-GCU TRNAS-UGA TRNAT-UGU

Targets with a motif in a conserved element (922):
LOC104798369, LOC104798416, LOC104798441, LOC104798467, LOC104798522, LOC104798540, LOC104798569, LOC104798572, LOC104798592, LOC104798593, LOC104798618, LOC104798628, LOC104798675, LOC104798690, LOC104798691, LOC104798886, LOC104798945, LOC104798952, LOC104798968, LOC104798974, LOC104798993, LOC104799080, LOC104799127, LOC104799153, LOC104799162,
LOC104799312, LOC104799313, LOC104799322, LOC104799386, LOC104799387, LOC104799424, LOC104799465, LOC104799509, LOC104799526, LOC104799532, LOC104799540, LOC104799575, LOC104799578, LOC104799616, LOC104799691, LOC104799697, LOC104799698, LOC104799704, LOC104799737, LOC104799766, LOC104799814, LOC104799828, LOC104799847, LOC104799848, LOC104799870,
LOC104799965, LOC104799967, LOC104800020, LOC104800086, LOC104800097, LOC104800098, LOC104800110, LOC104800118, LOC104800170, LOC104800180, LOC104800207, LOC104800213, LOC104800230, LOC104800260, LOC104800342, LOC104800359, LOC104800364, LOC104800423, LOC104800486, LOC104800510, LOC104800512, LOC104800526, LOC104800530, LOC104800558, LOC104800677,
LOC104800733, LOC104800772, LOC104800775, LOC104800818, LOC104800836, LOC104800838, LOC104800942, LOC104800943, LOC104800966, LOC104800979, LOC104800996, LOC104801011, LOC104801083, LOC104801085, LOC104801100, LOC104801101, LOC104801159, LOC104801168, LOC104801178, LOC104801179, LOC104801181, LOC104801209, LOC104801212, LOC104801266, LOC104801272,
LOC104801284, LOC104801290, LOC104801339, LOC104801380, LOC104801390, LOC104801439, LOC104801458, LOC104801534, LOC104801547, LOC104801571, LOC104801617, LOC104801678, LOC104801680, LOC104801696, LOC104801754, LOC104801760, LOC104801766, LOC104801767, LOC104801850, LOC104801884, LOC104801979, LOC104801981, LOC104801983, LOC104801997, LOC104802066,
LOC104802102, LOC104802181, LOC104802233, LOC104802252, LOC104802254, LOC104802266, LOC104802307, LOC104802312, LOC104802482, LOC104802506, LOC104802529, LOC104802588, LOC104802600, LOC104802615, LOC104802628, LOC104802639, LOC104802670, LOC104802684, LOC104802756, LOC104802761, LOC104802779, LOC104802796, LOC104802806, LOC104802818, LOC104802823,
LOC104802827, LOC104802831, LOC104802833, LOC104802843, LOC104802866, LOC104802873, LOC104802927, LOC104802959, LOC104802966, LOC104802967, LOC104803044, LOC104803061, LOC104803072, LOC104803080, LOC104803098, LOC104803214, LOC104803216, LOC104803235, LOC104803271, LOC104803316, LOC104803317, LOC104803345, LOC104803509, LOC104803571, LOC104803583,
LOC104803678, LOC104803689, LOC104803690, LOC104803762, LOC104803809, LOC104803822, LOC104803863, LOC104803864, LOC104803866, LOC104803872, LOC104803877, LOC104803899, LOC104803945, LOC104803965, LOC104803975, LOC104804050, LOC104804077, LOC104804079, LOC104804081, LOC104804095, LOC104804128, LOC104804140, LOC104804183, LOC104804218, LOC104804257,
LOC104804279, LOC104804352, LOC104804388, LOC104804433, LOC104804446, LOC104804457, LOC104804487, LOC104804538, LOC104804545, LOC104804583, LOC104804589, LOC104804592, LOC104804672, LOC104804696, LOC104804764, LOC104804789, LOC104804811, LOC104804817, LOC104804821, LOC104804847, LOC104804920, LOC104804979, LOC104805057, LOC104805058, LOC104805080,
LOC104805177, LOC104805184, LOC104805201, LOC104805206, LOC104805276, LOC104805293, LOC104805320, LOC104805329, LOC104805368, LOC104805377, LOC104805558, LOC104805619, LOC104805633, LOC104805651, LOC104805680, LOC104805710, LOC104805711, LOC104805824, LOC104805949, LOC104805951, LOC104805952, LOC104805953, LOC104805974, LOC104805981, LOC104805984,
LOC104806130, LOC104806178, LOC104806195, LOC104806204, LOC104806292, LOC104806296, LOC104806340, LOC104806422, LOC104806447, LOC104806482, LOC104806577, LOC104806587, LOC104806669, LOC104806715, LOC104806727, LOC104806748, LOC104806749, LOC104806766, LOC104806788, LOC104806805, LOC104806806, LOC104806997, LOC104806999, LOC104807029, LOC104807226,
LOC104807235, LOC104807261, LOC104807341, LOC104807342, LOC104807348, LOC104807349, LOC104807382, LOC104807401, LOC104807403, LOC104807405, LOC104807416, LOC104807420, LOC104807433, LOC104807441, LOC104807489, LOC104807501, LOC104807547, LOC104807553, LOC104807596, LOC104807599, LOC104807623, LOC104807660, LOC104807680, LOC104807711, LOC104807807,
LOC104807838, LOC104807851, LOC104807867, LOC104807872, LOC104807930, LOC104807940, LOC104807944, LOC104807962, LOC104808014, LOC104808041, LOC104808091, LOC104808092, LOC104808095, LOC104808097, LOC104808099, LOC104808204, LOC104808262, LOC104808274, LOC104808344, LOC104808350, LOC104808357, LOC104808384, LOC104808428, LOC104808535, LOC104808560,
LOC104808641, LOC104808722, LOC104808724, LOC104808725, LOC104808728, LOC104808732, LOC104808768, LOC104808787, LOC104808802, LOC104808815, LOC104808819, LOC104808828, LOC104808857, LOC104808888, LOC104808932, LOC104809006, LOC104809056, LOC104809061, LOC104809072, LOC104809173, LOC104809305, LOC104809318, LOC104809326, LOC104809357, LOC104809418,
LOC104809433, LOC104809449, LOC104809480, LOC104809518, LOC104809571, LOC104809573, LOC104809625, LOC104809641, LOC104809646, LOC104809669, LOC104809679, LOC104809705, LOC104809755, LOC104809756, LOC104809791, LOC104809845, LOC104809859, LOC104809909, LOC104809957, LOC104809959, LOC104809962, LOC104809970, LOC104809977, LOC104810028, LOC104810068,
LOC104810078, LOC104810083, LOC104810127, LOC104810187, LOC104810197, LOC104810271, LOC104810302, LOC104810303, LOC104810317, LOC104810321, LOC104810329, LOC104810347, LOC104810365, LOC104810388, LOC104810397, LOC104810464, LOC104810468, LOC104810493, LOC104810508, LOC104810524, LOC104810527, LOC104810535, LOC104810542, LOC104810572, LOC104810589,
LOC104810643, LOC104810714, LOC104810757, LOC104810778, LOC104810810, LOC104810820, LOC104810861, LOC104810925, LOC104810926, LOC104811047, LOC104811074, LOC104811181, LOC104811207, LOC104811280, LOC104811311, LOC104811418, LOC104811423, LOC104811490, LOC104811602, LOC104811605, LOC104811613, LOC104811618, LOC104811620, LOC104811627, LOC104811642,
LOC104811644, LOC104811645, LOC104811654, LOC104811682, LOC104811708, LOC104811741, LOC104811759, LOC104811792, LOC104811804, LOC104811833, LOC104811875, LOC104811925, LOC104811977, LOC104811985, LOC104812006, LOC104812023, LOC104812059, LOC104812100, LOC104812129, LOC104812141, LOC104812144, LOC104812225, LOC104812233, LOC104812242, LOC104812397,
LOC104812402, LOC104812409, LOC104812410, LOC104812443, LOC104812445, LOC104812454, LOC104812479, LOC104812489, LOC104812616, LOC104812640, LOC104812644, LOC104812669, LOC104812713, LOC104812752, LOC104812753, LOC104812765, LOC104812807, LOC104812814, LOC104812842, LOC104812845, LOC104812856, LOC104812866, LOC104812889, LOC104812890, LOC104812947,
LOC104812954, LOC104812964, LOC104812999, LOC104813029, LOC104813116, LOC104813141, LOC104813144, LOC104813156, LOC104813198, LOC104813219, LOC104813385, LOC104813410, LOC104813431, LOC104813432, LOC104813509, LOC104813550, LOC104813619, LOC104813624, LOC104813675, LOC104813681, LOC104813703, LOC104813735, LOC104813794, LOC104813818, LOC104813826,
LOC104813851, LOC104813901, LOC104813910, LOC104813969, LOC104813981, LOC104813996, LOC104813998, LOC104814071, LOC104814074, LOC104814090, LOC104814098, LOC104814138, LOC104814204, LOC104814223, LOC104814247, LOC104814295, LOC104814320, LOC104814335, LOC104814374, LOC104814394, LOC104814398, LOC104814449, LOC104814494, LOC104814496, LOC104814509,
LOC104814557, LOC104814572, LOC104814573, LOC104814595, LOC104814612, LOC104814613, LOC104814709, LOC104814781, LOC104814785, LOC104814798, LOC104814830, LOC104814839, LOC104814862, LOC104814902, LOC104814913, LOC104814958, LOC104815033, LOC104815126, LOC104815292, LOC104815377, LOC104815378, LOC104815384, LOC104815405, LOC104815410, LOC104815437,
LOC104815439, LOC104815470, LOC104815486, LOC104815513, LOC104815523, LOC104815696, LOC104815752, LOC104815768, LOC104815785, LOC104815794, LOC104815863, LOC104815870, LOC104815871, LOC104815979, LOC104815990, LOC104815997, LOC104816029, LOC104816036, LOC104816041, LOC104816097, LOC104816105, LOC104816122, LOC104816147, LOC104816151, LOC104816217,
LOC104816257, LOC104816263, LOC104816288, LOC104816315, LOC104816380, LOC104816386, LOC104816387, LOC104816454, LOC104816457, LOC104816495, LOC104816547, LOC104816551, LOC104816553, LOC104816566, LOC104816581, LOC104816605, LOC104816639, LOC104816653, LOC104816760, LOC104816803, LOC104816820, LOC104816842, LOC104817166, LOC104817195, LOC104817235,
LOC104817239, LOC104817254, LOC104817265, LOC104817316, LOC104817355, LOC104817356, LOC104817435, LOC104817461, LOC104817472, LOC104817497, LOC104817516, LOC104817574, LOC104817715, LOC104817755, LOC104817762, LOC104817781, LOC104817784, LOC104817795, LOC104817825, LOC104817827, LOC104817866, LOC104817907, LOC104817981, LOC104817982, LOC104818086,
LOC104818108, LOC104818184, LOC104818186, LOC104818189, LOC104818220, LOC104818339, LOC104818354, LOC104818362, LOC104818372, LOC104818422, LOC104818436, LOC104818437, LOC104818445, LOC104818453, LOC104818455, LOC104818460, LOC104818504, LOC104818505, LOC104818643, LOC104818815, LOC104818820, LOC104818837, LOC104818851, LOC104819171, LOC104819209,
LOC104819217, LOC104819243, LOC104819266, LOC104819304, LOC104819315, LOC104819340, LOC104819389, LOC104819431, LOC104819509, LOC104819518, LOC104819519, LOC104819524, LOC104819557, LOC104819574, LOC104819639, LOC104819642, LOC104819691, LOC104819724, LOC104819757, LOC104819771, LOC104819800, LOC104819804, LOC104819835, LOC104819843, LOC104819845,
LOC104819851, LOC104819852, LOC104819858, LOC104819864, LOC104819874, LOC104819875, LOC104820007, LOC104820018, LOC104820110, LOC104820134, LOC104820158, LOC104820190, LOC104820201, LOC104820211, LOC104820393, LOC104820438, LOC104820450, LOC104820496, LOC104820500, LOC104820589, LOC104820590, LOC104820649, LOC104820660, LOC104820702, LOC104820728,
LOC104820749, LOC104820775, LOC104820845, LOC104820847, LOC104820911, LOC104820917, LOC104820918, LOC104820926, LOC104820952, LOC104820965, LOC104820978, LOC104821028, LOC104821033, LOC104821096, LOC104821148, LOC104821152, LOC104821160, LOC104821177, LOC104821203, LOC104821244, LOC104821249, LOC104821297, LOC104821313, LOC104821330, LOC104821367,
LOC104821397, LOC104821450, LOC104821506, LOC104821546, LOC104821558, LOC104821595, LOC104821621, LOC104821693, LOC104821777, LOC104821825, LOC104821850, LOC104821906, LOC104821911, LOC104822005, LOC104822067, LOC104822069, LOC104822074, LOC104822078, LOC104822080, LOC104822124, LOC104822233, LOC104822298, LOC104822411, LOC104822456, LOC104822473,
LOC104822478, LOC104822493, LOC104822523, LOC104822536, LOC104822541, LOC104822595, LOC104822664, LOC104822725, LOC104822728, LOC104822827, LOC104822843, LOC104822889, LOC104823039, LOC104823064, LOC104823080, LOC104823122, LOC104823172, LOC104823182, LOC104823190, LOC104823219, LOC104823230, LOC104823252, LOC104823292, LOC104823304, LOC104823306,
LOC104823366, LOC104823444, LOC104823449, LOC104823505, LOC104823598, LOC104823651, LOC104823696, LOC104823706, LOC104823810, LOC104823854, LOC104823893, LOC104823944, LOC104823972, LOC104823974, LOC104824058, LOC104824060, LOC104824094, LOC104824159, LOC104824285, LOC104824318, LOC104824370, LOC104824384, LOC104824401, LOC104824451, LOC104824471,
LOC104824532, LOC104824539, LOC104824556, LOC104824571, LOC104824587, LOC104824599, LOC104824668, LOC104824683, LOC104824707, LOC104824709, LOC104824738, LOC104824752, LOC104824807, LOC104824808, LOC104824827, LOC104824828, LOC104824854, LOC104824894, LOC104824948, LOC104824995, LOC104825016, LOC104825031, LOC104825042, LOC104825078, LOC104825109,
LOC104825110, LOC104825115, LOC104825158, LOC104825174, LOC104825196, LOC104825301, LOC104825303, LOC104825325, LOC104825331, LOC104825419, LOC104825420, LOC104825515, LOC104825550, LOC104825610, LOC104825611, LOC104825629, LOC104825659, LOC104825729, LOC104825742, LOC104825772, LOC104825773, LOC104825809, LOC104825863, LOC104825894, LOC104825896,
LOC104825897, LOC104825909, LOC104825918, LOC104825919, LOC104825930, LOC104825939, LOC104825957, LOC104825961, LOC104825997, LOC104826003, LOC104826004, LOC104826037, LOC104826038, LOC104826090, LOC104826096, LOC104826106, LOC104826214, LOC104826226, LOC104826227, LOC104826295, LOC104826309, LOC104826311, LOC104826378, LOC104826390, LOC104826426,
LOC104826452, LOC104826459, LOC104826504, LOC104826589, LOC104826597, LOC104826604, LOC104826729, LOC104826781, LOC104826797, LOC104826874, LOC104826923, LOC104826955, LOC104826981, LOC104826986, LOC104827016, LOC104827050, LOC104827108, LOC104827121, LOC104827123, LOC104827169, LOC104827273, LOC104827282, LOC104827336, LOC104827347, LOC104827401,
LOC104827422, LOC104827476, LOC104827511, LOC104827577, LOC104827604, LOC104827618, LOC104827645, LOC104827658, LOC104827662, LOC104827698, TRNAA-AGC, TRNAC-GCA, TRNAE-CUC, TRNAF-GAA, TRNAG-CCC, TRNAG-UCC, TRNAL-CAA, TRNAL-CAG, TRNAT-AGU, TRNAT-CGU, TRNAV-AAC, TRNAY-GUA

Product: ethylene-responsive transcription factor ERF112
